Organism: Thermomonospora echinospora. Proteins placed by automatic annotation (unreviewed entries).

Sub-pathway: S-adenosyl-L-methionine from L-methionine
Step 1 of 1: methionine adenosyltransferase (EC 2.5.1.6). Genes: metK (SAMN04489712_101168, A0A1H5SFZ0)
  L-methionine + ATP + H2O = S-adenosyl-L-methionine + phosphate + diphosphate [RHEA:21080]

Pathway: S-adenosyl-L-methionine biosynthesis (amino-acid biosynthesis) in Thermomonospora echinospora.
